A KEGG organism pathway
Organism: Streptomyces argyrophylli (Prokaryotes > Bacteria > Actinomycetota > Streptomyces)
Genes are placed on KEGG's reference pathway by orthology. The organism may not use every step.

## Reactions
- di-trans,poly-cis-Undecaprenyl diphosphate => di-trans,poly-cis-Undecaprenyl phosphate. di-trans,poly-cis-Undecaprenyl diphosphate + H2O <=> di-trans,poly-cis-Undecaprenyl phosphate + Orthophosphate (R05627, EC 3.6.1.27). Catalysed by undecaprenyl-diphosphatase: HKX69_29590, HKX69_31495; undecaprenyl-diphosphatase: HKX69_18470.
- UDP-N-acetyl-D-glucosamine + di-trans,poly-cis-Undecaprenyl phosphate => N-Acetyl-alpha-D-glucosaminyl-diphospho-ditrans,octacis-undecaprenol. UDP-N-acetyl-D-glucosamine + di-trans,poly-cis-Undecaprenyl phosphate <=> N-Acetyl-alpha-D-glucosaminyl-diphospho-ditrans,octacis-undecaprenol + UMP (R12859, EC 2.7.8.33). Catalysed by UDP-GlcNAc:undecaprenyl-phosphate/decaprenyl-phosphate GlcNAc-1-phosphate transferase: HKX69_10935, HKX69_16315.
- CDP-glycerol + 4-O-[(2R)-1-Glycerophospho]-N-acetyl-beta-D-mannosaminyl-(1->4)-N-acetyl-alpha-D-glucosaminyl-diphospho-ditrans,octacis-undecaprenol => PolyGroP-WTA. n CDP-glycerol + 4-O-[(2R)-1-Glycerophospho]-N-acetyl-beta-D-mannosaminyl-(1->4)-N-acetyl-alpha-D-glucosaminyl-diphospho-ditrans,octacis-undecaprenol <=> n CMP + PolyGroP-WTA (R12861, EC 2.7.8.12). Catalysed by CDP-glycerol glycerophosphotransferase: HKX69_20910, HKX69_23075.

Name of this pathway: Teichoic acid biosynthesis - Streptomyces argyrophylli
KEGG pathway sarg00552
Class: Metabolism > Glycan biosynthesis and metabolism
